Pathway: Cysteine and methionine metabolism - Rhodococcus antarcticus
KEGG pathway rant00270
Organism: Rhodococcus antarcticus (Prokaryotes > Bacteria > Actinomycetota > Rhodococcus)
Derived from the reference map by orthology, which does not show that the pathway is active here.
Class: Metabolism > Amino acid metabolism

Cysteine and methionine are sulfur-containing amino acids. Cysteine is synthesized from serine through different pathways in different organism groups. In bacteria and plants, cysteine is converted from serine (via acetylserine) by transfer of hydrogen sulfide. In animals, methionine-derived homocysteine is used as sulfur source and its condensation product with serine (cystathionine) is converted to cysteine. Cysteine is metabolized to pyruvate in multiple routes. Methionine is an essential amino acid, which animals cannot synthesize. In bacteria and plants, methionine is synthesized from aspartate. S-Adenosylmethionine (SAM), synthesized from methionine and ATP, is a methyl group donor in many important transfer reactions including DNA methylation for regulation of gene expression. SAM may also be used to regenerate methionine in the methionine salvage pathway.

Methionine biosynthesis, aspartate => homoserine => methionine (module M00017, complete in this genome):
(1) L-Aspartate => 4-Phospho-L-aspartate. ATP + L-Aspartate <=> ADP + 4-Phospho-L-aspartate (R00480, EC 2.7.2.4). Catalysed by aspartate kinase: RHODO2019_15355.
(2) 4-Phospho-L-aspartate => L-Aspartate 4-semialdehyde. L-Aspartate 4-semialdehyde + Orthophosphate + NADP+ <=> 4-Phospho-L-aspartate + NADPH + H+ (R02291, EC 1.2.1.11). Catalysed by aspartate-semialdehyde dehydrogenase: RHODO2019_15350.
(3) L-Aspartate 4-semialdehyde <=> L-Homoserine. L-Homoserine + NAD+ <=> L-Aspartate 4-semialdehyde + NADH + H+ (R01773, EC 1.1.1.3). Catalysed by homoserine dehydrogenase: RHODO2019_03780. Alternatively: L-Homoserine + NADP+ <=> L-Aspartate 4-semialdehyde + NADPH + H+ (R01775, EC 1.1.1.3). Catalysed by homoserine dehydrogenase: RHODO2019_03780.
(4) L-Homoserine <=> O-Succinyl-L-homoserine. Succinyl-CoA + L-Homoserine <=> CoA + O-Succinyl-L-homoserine (R01777, EC 2.3.1.46). Catalysed by homoserine O-acetyltransferase/O-succinyltransferase: RHODO2019_02735, RHODO2019_14660, RHODO2019_18365.
(5) O-Succinyl-L-homoserine => L-Cystathionine. O-Succinyl-L-homoserine + L-Cysteine <=> L-Cystathionine + Succinate (R03260, EC 2.5.1.48). Catalysed by cystathionine gamma-synthase: RHODO2019_12870.
(6) From the product of step 3: L-Homoserine => O-Phospho-L-homoserine. ATP + L-Homoserine <=> ADP + O-Phospho-L-homoserine (R01771, EC 2.7.1.39). Catalysed by homoserine kinase: thrB (RHODO2019_03790).
(7) O-Phospho-L-homoserine => L-Cystathionine. Reaction R13363. No gene is listed for this step.
(8) L-Cystathionine => L-Homocysteine. L-Cystathionine + H2O <=> L-Homocysteine + Ammonia + Pyruvate (R01286, EC 4.4.1.13). Catalysed by cysteine-S-conjugate beta-lyase: RHODO2019_13110.
(9) L-Homocysteine => L-Methionine. 5-Methyltetrahydrofolate + L-Homocysteine <=> Tetrahydrofolate + L-Methionine (R00946, EC 2.1.1.13). Catalysed by 5-methyltetrahydrofolate--homocysteine methyltransferase: metH (RHODO2019_12625).

Methionine degradation (module M00035, complete in this genome):
(1) L-Methionine => S-Adenosyl-L-methionine. Orthophosphate + Diphosphate + S-Adenosyl-L-methionine <=> ATP + L-Methionine + H2O (R00177, EC 2.5.1.6). Catalysed by S-adenosylmethionine synthetase: metK (RHODO2019_06965).
(2) S-Adenosyl-L-methionine => S-Adenosyl-L-homocysteine. S-Adenosyl-L-methionine + DNA cytosine <=> S-Adenosyl-L-homocysteine + 5-Methylcytosine in DNA (R04858, EC 2.1.1.37). Catalysed by DNA (cytosine-5)-methyltransferase 1: RHODO2019_18575.
(3) S-Adenosyl-L-homocysteine => L-Homocysteine. S-Adenosyl-L-homocysteine + H2O <=> Adenosine + L-Homocysteine (R00192, EC 3.13.2.1). Catalysed by adenosylhomocysteinase: ahcY (RHODO2019_03555).
(4) L-Serine + L-Homocysteine => L-Cystathionine. L-Serine + L-Homocysteine <=> L-Cystathionine + H2O (R01290, EC 4.2.1.22). Catalysed by cystathionine beta-synthase: RHODO2019_12880.

Cysteine biosynthesis, serine => cysteine (module M00021, complete in this genome):
(1) L-Serine <=> O-Acetyl-L-serine. L-Serine + Acetyl-CoA <=> O-Acetyl-L-serine + CoA (R00586, EC 2.3.1.30). Catalysed by serine O-acetyltransferase: RHODO2019_15045.
(2) O-Acetyl-L-serine + Hydrogen sulfide => L-Cysteine. O-Acetyl-L-serine + Hydrogen sulfide <=> L-Cysteine + Acetate (R00897, EC 2.5.1.47). Catalysed by cysteine synthase: cysK (RHODO2019_15040), RHODO2019_01820.

Further reactions:
5'-Methylthioadenosine => S-Methyl-5-thio-D-ribose 1-phosphate. 5'-Methylthioadenosine + Orthophosphate <=> Adenine + S-Methyl-5-thio-D-ribose 1-phosphate (R01402, EC 2.4.2.28). Catalysed by 5'-methylthioadenosine phosphorylase: RHODO2019_16865; purine-nucleoside/S-methyl-5'-thioadenosine phosphorylase / adenosine deaminase: pgeF (RHODO2019_09790).
L-Cystathionine <=> L-Cysteine. L-Cystathionine + H2O <=> L-Cysteine + Ammonia + 2-Oxobutanoate (R01001, EC 4.4.1.1). Catalysed by cystathionine gamma-lyase: RHODO2019_04280.
Methanethiol => L-Methionine. O-Acetyl-L-homoserine + Methanethiol <=> L-Methionine + Acetate (R00651, EC 2.5.1.49). Catalysed by O-acetylhomoserine (thiol)-lyase: RHODO2019_02740, RHODO2019_08255.
L-Homoserine => O-Acetyl-L-homoserine. Acetyl-CoA + L-Homoserine <=> CoA + O-Acetyl-L-homoserine (R01776, EC 2.3.1.31). Catalysed by homoserine O-acetyltransferase/O-succinyltransferase: RHODO2019_02735, RHODO2019_14660, RHODO2019_18365.
O-Acetyl-L-homoserine => L-Homocysteine. O-Acetyl-L-homoserine + Hydrogen sulfide <=> L-Homocysteine + Acetate (R01287, EC 2.5.1.49). Catalysed by O-acetylhomoserine (thiol)-lyase: RHODO2019_02740, RHODO2019_08255.
O-Acetyl-L-homoserine => L-Homocysteine. O-Acetyl-L-homoserine + Thiosulfate + Thioredoxin + H+ <=> L-Homocysteine + Sulfite + Thioredoxin disulfide + Acetate (R02026). Catalysed by cystathionine gamma-synthase: RHODO2019_12870; O-acetylhomoserine (thiol)-lyase: RHODO2019_02740, RHODO2019_08255.
O-Acetyl-L-homoserine => L-Cystathionine. O-Acetyl-L-homoserine + L-Cysteine <=> L-Cystathionine + Acetate (R03217, EC 2.5.1.48). Catalysed by cystathionine gamma-synthase: RHODO2019_12870.
O-Succinyl-L-homoserine => 2-Oxobutanoate. O-Succinyl-L-homoserine + H2O <=> 2-Oxobutanoate + Succinate + Ammonia (R00999, EC 2.5.1.48). Catalysed by cystathionine gamma-synthase: RHODO2019_12870.
2-Oxobutanoate <=> (S)-2-Aminobutanoate. (S)-2-Aminobutanoate + 2-Oxoglutarate <=> 2-Oxobutanoate + L-Glutamate (R10991, EC 2.6.1.42). Catalysed by branched-chain amino acid aminotransferase: RHODO2019_10175.
(S)-2-Aminobutanoate => gamma-L-Glutamyl-L-2-aminobutyrate. ATP + L-Glutamate + (S)-2-Aminobutanoate <=> ADP + Orthophosphate + gamma-L-Glutamyl-L-2-aminobutyrate (R10993, EC 6.3.2.2). Catalysed by glutamate---cysteine ligase: egtA (RHODO2019_07225).
O-Succinyl-L-homoserine => L-Homocysteine. O-Succinyl-L-homoserine + Hydrogen sulfide <=> L-Homocysteine + Succinate (R01288, EC 2.5.1.48, 2.5.1.-). Catalysed by cystathionine gamma-synthase: RHODO2019_12870; O-succinylhomoserine sulfhydrylase: RHODO2019_09225.
L-Cysteine <=> Pyruvate. L-Cysteine + H2O <=> Hydrogen sulfide + Pyruvate + Ammonia (R00782, EC 4.4.1.1, 4.4.1.13). Catalysed by cystathionine gamma-lyase: RHODO2019_04280; cysteine-S-conjugate beta-lyase: RHODO2019_13110.
Mercaptopyruvate => Pyruvate. Mercaptopyruvate + Thioredoxin <=> Hydrogen sulfide + Pyruvate + Thioredoxin disulfide (R03105, EC 2.8.1.2). Catalysed by thiosulfate/3-mercaptopyruvate sulfurtransferase: RHODO2019_03265, RHODO2019_13345.
L-Cystine => Thiocysteine. L-Cystine + H2O <=> Pyruvate + Ammonia + Thiocysteine (R02408, EC 4.4.1.1, 4.4.1.13). Catalysed by cystathionine gamma-lyase: RHODO2019_04280; cysteine-S-conjugate beta-lyase: RHODO2019_13110.
O-Phospho-L-serine <=> 3-Phosphonooxypyruvate. O-Phospho-L-serine + 2-Oxoglutarate <=> 3-Phosphonooxypyruvate + L-Glutamate (R04173, EC 2.6.1.52). Catalysed by phosphoserine aminotransferase: serC (RHODO2019_13950).
3-Phosphonooxypyruvate <=> 3-Phospho-D-glycerate. 3-Phospho-D-glycerate + NAD+ <=> 3-Phosphonooxypyruvate + NADH + H+ (R01513, EC 1.1.1.95). Catalysed by D-3-phosphoglycerate dehydrogenase / 2-oxoglutarate reductase: serA (RHODO2019_04205).
O-Phospho-L-serine => L-Cysteine. O-Phospho-L-serine + Hydrogen sulfide <=> L-Cysteine + Orthophosphate (R07274, EC 2.5.1.47). Catalysed by cysteine synthase: cysK, RHODO2019_01820.
(2R)-3-Sulfolactate <=> 3-Sulfopyruvate. (2R)-3-Sulfolactate + NAD+ <=> 3-Sulfopyruvate + NADH + H+ (R07136, EC 1.1.1.37). Catalysed by malate dehydrogenase: RHODO2019_02745.

Modules complete in this genome:
Cysteine biosynthesis, serine => cysteine (M00021)
Methionine degradation (M00035)
Cysteine biosynthesis, homocysteine + serine => cysteine (M00338)
Methionine biosynthesis, aspartate => homoserine => methionine (M00017)
